Aromatic Compound degradation in Mahella australiensis 50 1 BON
Subsystem of EMBL GEMs Mahella australiensis 50 1 BON, a genome-scale metabolic model of Mahella australiensis 50 1 BON. It holds 4 reactions and 1 gene.
The model file names no subsystems; reactions are grouped by the subsystem or pathway that their identifiers have in BiGG, VMH, KEGG or MetaCyc, so a group may be only a fragment of its pathway.

1. Benzoylsuccinyl-CoA thiolase (BSCT)
   CoA + 4 H+ + O-Succinylbenzoyl-CoA <-> Succinyl-CoA + Benzoyl-CoA  (cytosol)

2. Benzaldehyde dehydrogenase (BZDH), EC 1.2.1.29
   H2O + NAD+ + Benzaldehyde -> 2 H+ + NADH + Benzoate  (cytosol)
   Genes: WP_013782262.1

3. Benzoate CoA ligase (BCOALIG), EC 6.2.1.25
   ATP + CoA + 4 H+ + Benzoate -> AMP + Diphosphate + Benzoyl-CoA  (cytosol)

4. VNDH 2 (VNDH_2), EC 1.2.1.64
   H2O + NAD+ + 4-Hydroxybenzaldehyde -> 4-Hydroxybenzoate + 2 H+ + NADH  (cytosol)
   Genes: WP_013782262.1